RNA polymerase - Psychrobacter cibarius
KEGG pathway pcia03020
Organism: Psychrobacter cibarius (Prokaryotes > Bacteria > other Gammaproteobacteria > Psychrobacter)
Derived from the reference map by orthology, which does not show that the pathway is active here.
Class: Genetic Information Processing > Transcription

Genes
  rpoB (Q6344_12790): DNA-directed RNA polymerase subunit beta [K03043; EC 2.7.7.6]
  rpoC (Q6344_12785): DNA-directed RNA polymerase subunit beta' [K03046; EC 2.7.7.6]
  rpoA (Q6344_03110): DNA-directed RNA polymerase subunit alpha [K03040; EC 2.7.7.6]
  rpoZ (Q6344_11860): DNA-directed RNA polymerase subunit omega [K03060; EC 2.7.7.6]
